Cell cycle organisation > DNA replication > telomere replication > telomerase ribonucleoprotein complex > associated TERT:POT-interacting component ARM
Sorghum bicolor, MapMan bin assignment (PLAZA 5.0)

Identifier: 13.2.5.1.3
Parent bin: Cell cycle organisation > DNA replication > telomere replication > telomerase ribonucleoprotein complex

Genes assigned to this bin (1):
- LOC8075188 (armadillo repeat-containing protein 6)
